EMBL GEMs Piscibacillus halophilus DSM 21633: Amino acids and related molecules
Organism: Piscibacillus halophilus DSM 21633
18 reactions and 15 genes.
The model file names no subsystems; reactions are grouped by the subsystem or pathway that their identifiers have in BiGG, VMH, KEGG or MetaCyc, so a group may be only a fragment of its pathway.

reaction | equation | compartment | EC | gene rule | PMID
Tetrahydrodipicolinate acetyltransferase | Acetyl-CoA + H2O + 2,3,4,5-Tetrahydrodipicolinate -> Coenzyme A + N Acetyl L 2 amino 6 oxopimelate | cytosol | 2.3.1.-, 2.3.1.89 | WP_091775237.1 | -
Acetyl L L diaminopimelate aminotransferase | L-Glutamate + N Acetyl L 2 amino 6 oxopimelate -> 2-Oxoglutarate + N6 Acetyl LL 2 6 diaminopimelate | cytosol | - | WP_091773666.1 | -
N6 acetyl LL 2 6 diaminoheptanedioate amidohydrolase | H2O + N6 Acetyl LL 2 6 diaminopimelate <-> LL-2,6-Diaminoheptanedioate + Acetate | cytosol | - | WP_091775183.1 | -
Ornithine transaminase | 2-Oxoglutarate + L Ornithine -> L-Glutamate + L-Glutamate 5-semialdehyde | cytosol | 2.6.1.13 | WP_091772512.1 | -
Histidinol phosphate transaminase | L-Glutamate + 3-(Imidazol-4-yl)-2-oxopropyl phosphate -> 2-Oxoglutarate + H+ + L-Histidinol phosphate | cytosol | 2.6.1.9 | WP_091774977.1 | -
Arginase | L-Arginine + H2O -> Urea + L Ornithine | cytosol | 3.5.3.1 | WP_091773362.1 | -
Ornithine carbamoyltransferase | Carbamoyl phosphate + L Ornithine <-> L-Citrulline + H+ + Phosphate | cytosol | 2.1.3.3 | WP_091773363.1 | -
D alanyl aminopeptidase | D-Alanyl-D-alanine + H2O -> 2 D-Alanine | extracellular space | 3.4.13.22 | WP_091772938.1 | -
Dihydroxy acid dehydratase  2 3 dihydroxy 3 methylpentanoate | (R)-2,3-Dihydroxy-3-methylpentanoate -> H2O + R 2 Oxo 3 methylpentanoate | cytosol | - | - | -
Isoleucine dehydrogenase | H2O + L-Isoleucine + Nicotinamide adenine dinucleotide <-> H+ + Nicotinamide adenine dinucleotide - reduced + Ammonium + R 2 Oxo 3 methylpentanoate | cytosol | 1.4.1.20, 1.4.1.9 | WP_091772350.1 | -
Imidazole glycerol 3 phosphate synthase | L-Glutamine + 5-[(5-phospho-1-deoxyribulos-1-ylamino)methylideneamino]-1-(5-phosphoribosyl)imidazole-4-carboxamide -> 5-Amino-1-(5-Phospho-D-ribosyl)imidazole-4-carboxamide + D-erythro-1-(Imidazol-4-yl)glycerol 3-phosphate + L-Glutamate + 2 H+ | cytosol | 2.4.2.-, 4.1.3.-, 4.3.2. | WP_091774982.1 | -
Imidazolonepropionase | H2O + 4-Imidazolone-5-propanoate -> N-Formimidoyl-L-glutamate | cytosol | 3.5.2, 3.5.2.7 | WP_091773092.1 | -
Formimidoylglutamase | H2O + N-Formimidoyl-L-glutamate -> L-Glutamate + Formamide | cytosol | 3.5.3.8 | WP_091773093.1 | -
Methylmalonate semialdehyde dehydrogenase  acylating | Coenzyme A + Nicotinamide adenine dinucleotide + S Methylmalonate semialdehyde -> CO2 + Nicotinamide adenine dinucleotide - reduced + Propanoyl-CoA | cytosol | - | - | -
Phosphoribosyl AMP cyclohydrolase | H+ + H2O + 1-(5-Phosphoribosyl)-AMP -> 1-(5-Phosphoribosyl)-5-[(5-phosphoribosylamino)methylideneamino]imidazole-4-carboxamide | cytosol | 3.5.4.19 | WP_091774985.1 | -
Tryptophanase  L cysteine | L-Cysteine + H2O -> H+ + Hydrogen sulfide + Ammonium + Pyruvate | cytosol | 4.4.1.1, 4.4.1.28, 4.4.1.8 | WP_091773441.1 | -
L methionine S oxide reductase  trdrd | Reduced thioredoxin + L Methionine S oxide -> H2O + L-Methionine + Oxidized thioredoxin | cytosol | 1.8.4.13, 1.8.4.14 | WP_091772210.1 | -
L methionine S oxide reductase  H2O2 | Hydrogen peroxide + L-Methionine -> H2O + L Methionine S oxide | cytosol | - | WP_091772210.1 | -

Genes: WP_091775183.1, WP_091775237.1, WP_091773666.1, WP_091773362.1, WP_091772938.1, WP_091773093.1, WP_091774977.1, WP_091774982.1, WP_091772350.1, WP_091773092.1, WP_091772210.1, WP_091773363.1, WP_091772512.1, WP_091774985.1, WP_091773441.1